Pentose phosphate pathway - Agromyces aureus
KEGG pathway agy00030
Organism: Agromyces aureus (Prokaryotes > Bacteria > Actinomycetota > Agromyces)
Derived from the reference map by orthology, which does not show that the pathway is active here.
Class: Metabolism > Carbohydrate metabolism

[Pentose phosphate pathway (Pentose phosphate cycle) (module M00004, complete in this genome)]
(1) beta-D-Glucose 6-phosphate => D-Glucono-1,5-lactone 6-phosphate. beta-D-Glucose 6-phosphate + NADP+ <=> D-Glucono-1,5-lactone 6-phosphate + NADPH + H+ (R02736, EC 1.1.1.363, 1.1.1.49). Catalysed by glucose-6-phosphate 1-dehydrogenase: ATC03_09735. Alternatively: beta-D-Glucose 6-phosphate + NAD+ <=> D-Glucono-1,5-lactone 6-phosphate + NADH + H+ (R10907, EC 1.1.1.363). Catalysed by glucose-6-phosphate 1-dehydrogenase: ATC03_09735.
(2) D-Glucono-1,5-lactone 6-phosphate => 6-Phospho-D-gluconate. D-Glucono-1,5-lactone 6-phosphate + H2O <=> 6-Phospho-D-gluconate (R02035, EC 3.1.1.31). Catalysed by 6-phosphogluconolactonase: ATC03_09725; 6-phosphogluconolactonase: ATC03_06390, ATC03_14910.
(3) 6-Phospho-D-gluconate => D-Ribulose 5-phosphate. 6-Phospho-D-gluconate + NADP+ <=> D-Ribulose 5-phosphate + CO2 + NADPH + H+ (R01528, EC 1.1.1.44). Catalysed by 6-phosphogluconate dehydrogenase: ATC03_06820. Alternatively: 6-Phospho-D-gluconate + NAD+ <=> D-Ribulose 5-phosphate + CO2 + NADH + H+ (R10221, EC 1.1.1.343). Catalysed by 6-phosphogluconate dehydrogenase: ATC03_06820.
(4) D-Ribulose 5-phosphate <=> D-Xylulose 5-phosphate (R01529, EC 5.1.3.1). Catalysed by ribulose-phosphate 3-epimerase: ATC03_09560.
(5) From the product of step 3: D-Ribulose 5-phosphate <=> D-Ribose 5-phosphate. D-Ribose 5-phosphate <=> D-Ribulose 5-phosphate (R01056, EC 5.3.1.6). Catalysed by ribose 5-phosphate isomerase B: ATC03_09120.
(6) D-Ribose 5-phosphate + D-Xylulose 5-phosphate <=> Sedoheptulose 7-phosphate + D-Glyceraldehyde 3-phosphate. Sedoheptulose 7-phosphate + D-Glyceraldehyde 3-phosphate <=> D-Ribose 5-phosphate + D-Xylulose 5-phosphate (R01641, EC 2.2.1.1). Catalysed by transketolase: ATC03_09750.
(7) Sedoheptulose 7-phosphate + D-Glyceraldehyde 3-phosphate <=> D-Erythrose 4-phosphate + D-Fructose 6-phosphate (R08575, EC 2.2.1.2). Catalysed by transaldolase: ATC03_09745.
(8) D-Erythrose 4-phosphate + D-Xylulose 5-phosphate <=> D-Fructose 6-phosphate + D-Glyceraldehyde 3-phosphate. D-Fructose 6-phosphate + D-Glyceraldehyde 3-phosphate <=> D-Erythrose 4-phosphate + D-Xylulose 5-phosphate (R01067, EC 2.2.1.1). Catalysed by transketolase: ATC03_09750.
(9) D-Fructose 6-phosphate <=> alpha-D-Glucose 6-phosphate. alpha-D-Glucose 6-phosphate <=> D-Fructose 6-phosphate (R13199, EC 5.3.1.9). Catalysed by glucose-6-phosphate isomerase: ATC03_09740.
(10) alpha-D-Glucose 6-phosphate <=> beta-D-Glucose 6-phosphate (R02739, EC 5.3.1.9). Catalysed by glucose-6-phosphate isomerase: ATC03_09740.

[Formaldehyde assimilation, ribulose monophosphate pathway (module M00345, complete in this genome)]
(1) D-Ribulose 5-phosphate + Formaldehyde <=> D-arabino-Hex-3-ulose 6-phosphate (R05338, EC 4.1.2.43). Catalysed by 3-hexulose-6-phosphate synthase: ATC03_10775.
(2) D-arabino-Hex-3-ulose 6-phosphate <=> D-Fructose 6-phosphate (R05339, EC 5.3.1.27). Catalysed by 6-phospho-3-hexuloisomerase: ATC03_10770.
(3) D-Fructose 6-phosphate => D-Fructose 1,6-bisphosphate. ATP + D-Fructose 6-phosphate <=> ADP + D-Fructose 1,6-bisphosphate (R00756, EC 2.7.1.11). Catalysed by ATP-dependent phosphofructokinase / diphosphate-dependent phosphofructokinase: ATC03_13170.
(4) D-Fructose 1,6-bisphosphate <=> D-Glyceraldehyde 3-phosphate. D-Fructose 1,6-bisphosphate <=> Glycerone phosphate + D-Glyceraldehyde 3-phosphate (R01068, EC 4.1.2.13). Catalysed by fructose-bisphosphate aldolase, class II: ATC03_05985, ATC03_07090.

[Further reactions]
2-Dehydro-3-deoxy-6-phospho-D-gluconate <=> D-Glyceraldehyde 3-phosphate + Pyruvate (R05605, EC 4.1.2.14). Catalysed by 2-dehydro-3-deoxyphosphogluconate aldolase / (4S)-4-hydroxy-2-oxoglutarate aldolase: ATC03_05490, ATC03_14900.
D-Ribose 5-phosphate <=> 5-Phospho-alpha-D-ribose 1-diphosphate. ATP + D-Ribose 5-phosphate <=> AMP + 5-Phospho-alpha-D-ribose 1-diphosphate (R01049, EC 2.7.6.1). Catalysed by ribose-phosphate pyrophosphokinase: ATC03_06790.
2-Dehydro-3-deoxy-D-gluconate => 2-Dehydro-3-deoxy-6-phospho-D-gluconate. ATP + 2-Dehydro-3-deoxy-D-gluconate <=> ADP + 2-Dehydro-3-deoxy-6-phospho-D-gluconate (R01541, EC 2.7.1.45). Catalysed by 2-dehydro-3-deoxygluconokinase: ATC03_05485, ATC03_14895.
D-Xylulose 5-phosphate => D-Glyceraldehyde 3-phosphate. D-Xylulose 5-phosphate + Orthophosphate <=> Acetyl phosphate + D-Glyceraldehyde 3-phosphate + H2O (R01621, EC 4.1.2.9). Catalysed by xylulose-5-phosphate/fructose-6-phosphate phosphoketolase: ATC03_17340.
D-Fructose 6-phosphate <=> D-Fructose 1,6-bisphosphate. Diphosphate + D-Fructose 6-phosphate <=> Orthophosphate + D-Fructose 1,6-bisphosphate (R00764, EC 2.7.1.90). Catalysed by ATP-dependent phosphofructokinase / diphosphate-dependent phosphofructokinase: ATC03_13170.
D-Fructose 1,6-bisphosphate => D-Fructose 6-phosphate. D-Fructose 1,6-bisphosphate + H2O <=> D-Fructose 6-phosphate + Orthophosphate (R00762, EC 3.1.3.11). Catalysed by fructose-1,6-bisphosphatase II: ATC03_07095, glpX (ATC03_07100).
alpha-D-Glucose 6-phosphate <=> beta-D-Fructose 6-phosphate (R02740, EC 5.3.1.9). Catalysed by glucose-6-phosphate isomerase: ATC03_09740.
D-Gluconic acid => 6-Phospho-D-gluconate. ATP + D-Gluconic acid <=> ADP + 6-Phospho-D-gluconate (R01737, EC 2.7.1.12). Catalysed by gluconokinase: ATC03_16135.
D-Ribose <=> D-Ribose 5-phosphate. ATP + D-Ribose <=> ADP + D-Ribose 5-phosphate (R01051, EC 2.7.1.15). Catalysed by ribokinase: ATC03_19140.
alpha-D-Ribose 1-phosphate <=> D-Ribose 5-phosphate (R01057, EC 5.4.2.2). Catalysed by phosphoglucomutase: ATC03_01330.
2-Deoxy-D-ribose 5-phosphate <=> D-Glyceraldehyde 3-phosphate. 2-Deoxy-D-ribose 5-phosphate <=> D-Glyceraldehyde 3-phosphate + Acetaldehyde (R01066, EC 4.1.2.4). Catalysed by deoxyribose-phosphate aldolase: ATC03_13225.
Deoxyribose <=> 2-Deoxy-D-ribose 5-phosphate. 2-Deoxy-D-ribose 5-phosphate + ADP <=> Deoxyribose + ATP (R02750, EC 2.7.1.15). Catalysed by ribokinase: ATC03_19140.

[Modules complete in this genome]
Glucuronate degradation, glucuronate => pyruvate + glyceraldehyde-3P (M00061)
Formaldehyde assimilation, ribulose monophosphate pathway (M00345)
Pentose phosphate pathway (Pentose phosphate cycle) (M00004)
PRPP biosynthesis, ribose-5P => PRPP (M00005)
Pentose phosphate pathway, oxidative phase, glucose-6P => ribulose-5P (M00006)
Pentose phosphate pathway, non-oxidative phase, fructose-6P => ribose-5P (M00007)
